EMBL GEMs Salegentibacter echinorum DSM 24579: Galactose metabolism
Organism: Salegentibacter echinorum DSM 24579
3 reactions and 2 genes.
The model file names no subsystems; reactions are grouped by the subsystem or pathway that their identifiers have in BiGG, VMH, KEGG or MetaCyc, so a group may be only a fragment of its pathway.

- Alpha-D-Galactose 1-phosphate + H+ + UTP <=> Diphosphate + UDPgalactose in the cytosol. Galactose 1 phosphate uridylyltransferase (EC 2.7.7.64), encoded by WP_072877428.1.
- H2O + Tryptophanyl-beta-D-glucuronide => D-Glucuronate + H+ + L-Tryptophan in the cytosol. Beta-glucuronidase (tryptophanyl), encoded by WP_072879370.1.
- L-Tryptophan + UDP-D-glucuronate <=> UDP + Tryptophanyl-beta-D-glucuronide in the cytosol. Glucuronosyltransferase (tryptophanyl), no gene assigned.

Genes: WP_072877428.1, WP_072879370.1